Pyrimidine metabolism in Glycomyces arizonensis DSM 44726
Subsystem of EMBL GEMs Glycomyces arizonensis DSM 44726, a genome-scale metabolic model of Glycomyces arizonensis DSM 44726. It holds 3 reactions and 2 genes.
The model file names no subsystems; reactions are grouped by the subsystem or pathway that their identifiers have in BiGG, VMH, KEGG or MetaCyc, so a group may be only a fragment of its pathway.

1. DCTP deaminase (DCTPD2), EC 3.5.4.13
   CTP + H+ + H2O -> Ammonium + UTP  (cytosol)
   Genes: WP_026924388.1

2. ITP:cytidine 5'-phosphotransferase (ITCY), EC 2.7.1.48
   Cytidine + ITP -> CMP + H+ + IDP  (cytosol)
   Genes: WP_051393360.1

3. Uridine kinase (ITP:Uridine) (URIK3), EC 2.7.1.48
   ITP + Uridine -> H+ + IDP + UMP  (cytosol)
   Genes: WP_051393360.1